Pathway: O-Antigen repeat unit biosynthesis - Streptomyces xiamenensis
KEGG pathway sxi00542
Organism: Streptomyces xiamenensis (Prokaryotes > Bacteria > Actinomycetota > Streptomyces)
Projected from a reference pathway through KEGG orthologs, so not all of it need apply to this organism.
Class: Metabolism > Glycan biosynthesis and metabolism

## Genes
* SXIM_41350: transferase [K02851; EC 2.7.8.33, 2.7.8.35]
